L-valine biosynthesis in Acrocarpospora corrugata

Class: Amino-acid biosynthesis. Proteins placed by automatic annotation (unreviewed entries).

Sub-pathway: L-valine from pyruvate
Step 1 of 4: acetolactate synthase (EC 2.2.1.6). Genes: ilvH (Acor_20180, A0A5M3VT47), ilvB_2 (Acor_20190, A0A5M3VTQ1)
  2 pyruvate + H(+) = (2S)-2-acetolactate + CO2 [RHEA:25249]
Step 2 of 4: ketol-acid reductoisomerase (NADP(+)) (EC 1.1.1.86); ketol-acid reductoisomerase [NAD(P)(+)] (EC 1.1.1.383). Genes: ilvC1 (Acor_20170, A0A5M3VTU7)
  (2R)-2,3-dihydroxy-3-methylbutanoate + NADP(+) = (2S)-2-acetolactate + NADPH + H(+) [RHEA:22068]
  (2R,3R)-2,3-dihydroxy-3-methylpentanoate + NADP(+) = (S)-2-ethyl-2-hydroxy-3-oxobutanoate + NADPH + H(+) [RHEA:13493]
Step 3 of 4: dihydroxy-acid dehydratase (EC 4.2.1.9). Genes: ilvD (Acor_18900, A0A5M3VSS8)
  (2R,3R)-2,3-dihydroxy-3-methylpentanoate = (S)-3-methyl-2-oxopentanoate + H2O [RHEA:27694]
  (2R)-2,3-dihydroxy-3-methylbutanoate = 3-methyl-2-oxobutanoate + H2O [RHEA:24809]
Step 4 of 4: branched-chain-amino-acid transaminase (EC 2.6.1.42). Genes: ilvE (Acor_20030, A0A5M3VVH2)
  L-isoleucine + 2-oxoglutarate = (S)-3-methyl-2-oxopentanoate + L-glutamate [RHEA:24801]
  L-leucine + 2-oxoglutarate = 4-methyl-2-oxopentanoate + L-glutamate [RHEA:18321]
  L-valine + 2-oxoglutarate = 3-methyl-2-oxobutanoate + L-glutamate [RHEA:24813]
